# Chromatin organisation > organelle machinery > plastid nucleoid-associated activities > regulatory protein (TCP34)

Organism: Spirodela polyrhiza
Source: MapMan bin assignment (MapMan store resource 545)

Genes assigned to this bin (1):
- spipo13g0034600

Identifier: 12.7.2.2
Parent bin: Chromatin organisation > organelle machinery > plastid nucleoid-associated activities
